MapMan bin: Photosynthesis > photophosphorylation > photosystem I > PS-I complex > component PsaF
Species: Triticum aestivum
Database: MapMan bin assignment (PLAZA 5.0)
Identifier: 1.1.4.2.6
Parent bin: Photosynthesis > photophosphorylation > photosystem I > PS-I complex

Genes assigned to this bin (3):
- LOC123105238 (photosystem I reaction center subunit III, chloroplastic)
- LOC123123037 (photosystem I reaction center subunit III, chloroplastic)
- LOC123113505 (photosystem I reaction center subunit III, chloroplastic)
